Pathway: Pyruvate metabolism - Paenibacillus sp. JDR-2
KEGG pathway pjd00620
Organism: Paenibacillus sp. JDR-2 (Prokaryotes > Bacteria > Bacilli > Paenibacillus)
Genes are placed on KEGG's reference pathway by orthology. The organism may not use every step.
Class: Metabolism > Carbohydrate metabolism

Pyruvate oxidation, pyruvate => acetyl-CoA (module M00307, complete in this genome)
1. Pyruvate + Thiamin diphosphate => 2-(alpha-Hydroxyethyl)thiamine diphosphate. Pyruvate + Thiamin diphosphate <=> 2-(alpha-Hydroxyethyl)thiamine diphosphate + CO2 (R00014, EC 1.2.4.1). Catalysed by pyruvate dehydrogenase E1 component subunit alpha: Pjdr2_2650; pyruvate dehydrogenase E1 component subunit beta: Pjdr2_2651.
2. 2-(alpha-Hydroxyethyl)thiamine diphosphate + Enzyme N6-(lipoyl)lysine <=> [Dihydrolipoyllysine-residue acetyltransferase] S-acetyldihydrolipoyllysine + Thiamin diphosphate (R03270, EC 1.2.4.1). Catalysed by pyruvate dehydrogenase E1 component subunit alpha: Pjdr2_2650; pyruvate dehydrogenase E1 component subunit beta: Pjdr2_2651.
3. [Dihydrolipoyllysine-residue acetyltransferase] S-acetyldihydrolipoyllysine <=> Acetyl-CoA + Enzyme N6-(dihydrolipoyl)lysine. Acetyl-CoA + Enzyme N6-(dihydrolipoyl)lysine <=> CoA + [Dihydrolipoyllysine-residue acetyltransferase] S-acetyldihydrolipoyllysine (R02569, EC 2.3.1.12). Catalysed by pyruvate dehydrogenase E2 component (dihydrolipoyllysine-residue acetyltransferase): Pjdr2_2652.
  Alternative to steps 1-3: Pyruvate => Acetyl-CoA. Pyruvate + CoA + NAD+ <=> Acetyl-CoA + CO2 + NADH + H+ (R00209, EC 1.2.1.104). Catalysed by pyruvate dehydrogenase E1 component subunit alpha: Pjdr2_2650; pyruvate dehydrogenase E1 component subunit beta: Pjdr2_2651; dihydrolipoyl dehydrogenase: Pjdr2_2320, Pjdr2_2653, Pjdr2_1144; pyruvate dehydrogenase E2 component (dihydrolipoyllysine-residue acetyltransferase): Pjdr2_2652. Alternatively: 2 Reduced ferredoxin + Acetyl-CoA + CO2 + 2 H+ <=> 2 Oxidized ferredoxin + Pyruvate + CoA (R01196, EC 1.2.7.11). Catalysed by 2-oxoglutarate/2-oxoacid ferredoxin oxidoreductase subunit alpha: Pjdr2_3373; 2-oxoglutarate/2-oxoacid ferredoxin oxidoreductase subunit beta: Pjdr2_3372.
4. Enzyme N6-(dihydrolipoyl)lysine <=> Enzyme N6-(lipoyl)lysine. Enzyme N6-(dihydrolipoyl)lysine + NAD+ <=> Enzyme N6-(lipoyl)lysine + NADH + H+ (R07618, EC 1.8.1.4). Catalysed by dihydrolipoyl dehydrogenase: Pjdr2_2320, Pjdr2_2653, Pjdr2_1144.

Phosphate acetyltransferase-acetate kinase pathway, acetyl-CoA => acetate (module M00579, complete in this genome)
1. Acetyl-CoA <=> Acetyl phosphate. Acetyl-CoA + Orthophosphate <=> CoA + Acetyl phosphate (R00230, EC 2.3.1.8). Catalysed by putative phosphotransacetylase: Pjdr2_3371.
2. Acetyl phosphate <=> Acetate. ATP + Acetate <=> ADP + Acetyl phosphate (R00315, EC 2.7.2.1). Catalysed by acetate kinase: Pjdr2_2456.

CAM (Crassulacean acid metabolism), dark (module M00168, complete in this genome)
1. Phosphoenolpyruvate + CO2 => Oxaloacetate. Orthophosphate + Oxaloacetate <=> H2O + Phosphoenolpyruvate + CO2 (R00345, EC 4.1.1.31). Catalysed by phosphoenolpyruvate carboxylase: Pjdr2_5636.
2. Oxaloacetate <=> (S)-Malate. (S)-Malate + NAD+ <=> Oxaloacetate + NADH + H+ (R00342, EC 1.1.1.37). Catalysed by malate dehydrogenase: Pjdr2_4471.

Further reactions
  Phosphoenolpyruvate => Pyruvate. ATP + Pyruvate <=> ADP + Phosphoenolpyruvate (R00200, EC 2.7.1.40). Catalysed by pyruvate kinase: Pjdr2_4477, Pjdr2_1068.
  Acetyl-CoA + Formate <=> Pyruvate. Acetyl-CoA + Formate <=> CoA + Pyruvate (R00212, EC 2.3.1.54). Catalysed by formate C-acetyltransferase: Pjdr2_5252.
  Acetate <=> Acetyl adenylate. ATP + Acetate <=> Diphosphate + Acetyl adenylate (R00316, EC 6.2.1.1). Catalysed by acetyl-CoA synthetase: Pjdr2_4673, Pjdr2_3796.
  Acetyl adenylate <=> Acetyl-CoA. Acetyl adenylate + CoA <=> AMP + Acetyl-CoA (R00236, EC 6.2.1.1). Catalysed by acetyl-CoA synthetase: Pjdr2_4673, Pjdr2_3796.
  Acetyl-CoA => Acetoacetyl-CoA. 2 Acetyl-CoA <=> CoA + Acetoacetyl-CoA (R00238, EC 2.3.1.9). Catalysed by acetyl-CoA C-acetyltransferase: Pjdr2_2766.
  (S)-Malate <=> Pyruvate. (S)-Malate + NAD+ <=> Pyruvate + CO2 + NADH + H+ (R00214, EC 1.1.1.38). Catalysed by malate dehydrogenase (oxaloacetate-decarboxylating): Pjdr2_5002.
  Acetyl-CoA => Malonyl-CoA. ATP + Acetyl-CoA + HCO3- <=> ADP + Orthophosphate + Malonyl-CoA (R00742, EC 6.4.1.2). Catalysed by acetyl-CoA carboxylase, biotin carboxylase subunit: Pjdr2_2303; acetyl-CoA carboxylase carboxyl transferase subunit alpha: Pjdr2_4478; acetyl-CoA carboxylase carboxyl transferase subunit beta: Pjdr2_4479; acetyl-CoA carboxylase biotin carboxyl carrier protein: Pjdr2_2302.
  Acetyl-CoA => alpha-Isopropylmalate. alpha-Isopropylmalate + CoA <=> Acetyl-CoA + 3-Methyl-2-oxobutanoic acid + H2O (R01213, EC 2.3.3.13). Catalysed by 2-isopropylmalate synthase: Pjdr2_1305, Pjdr2_2147, Pjdr2_1026.
  Phosphoenolpyruvate => Pyruvate. Nucleoside triphosphate + Pyruvate <=> NDP + Phosphoenolpyruvate (R02320, EC 2.7.1.40). Catalysed by pyruvate kinase: Pjdr2_4477, Pjdr2_1068.
  (S)-Malate <=> Fumarate. (S)-Malate <=> Fumarate + H2O (R01082, EC 4.2.1.2). Catalysed by fumarate hydratase, class II: Pjdr2_0765.
  (S)-Malate <=> Oxaloacetate. (S)-Malate + FAD <=> Oxaloacetate + FADH2 (R01257, EC 1.1.5.4). Catalysed by malate dehydrogenase (quinone): Pjdr2_6163.
  (S)-Lactate <=> Pyruvate. (S)-Lactate + NAD+ <=> Pyruvate + NADH + H+ (R00703, EC 1.1.1.27). Catalysed by L-lactate dehydrogenase: Pjdr2_5353.
  Ethanol <=> Acetaldehyde. Ethanol + NADP+ <=> Acetaldehyde + NADPH + H+ (R00746, EC 1.1.1.2). Catalysed by alcohol dehydrogenase (NADP+): Pjdr2_3697, Pjdr2_4172.
  Acetaldehyde <=> Acetate. Acetaldehyde + NAD+ + H2O <=> Acetate + NADH + H+ (R00710, EC 1.2.1.3). Catalysed by aldehyde dehydrogenase (NAD+): Pjdr2_5985.
  Acetaldehyde <=> Acetate. Acetaldehyde + NADP+ + H2O <=> Acetate + NADPH + H+ (R00711, EC 1.2.1.-). Catalysed by aldehyde dehydrogenase: Pjdr2_5424.
  (R)-S-Lactoylglutathione => (R)-Lactate. (R)-S-Lactoylglutathione + H2O <=> Glutathione + (R)-Lactate (R01736, EC 3.1.2.6). Catalysed by hydroxyacylglutathione hydrolase: Pjdr2_4975.
  Methylglyoxal <=> (S)-Lactaldehyde. (S)-Lactaldehyde + NADP+ <=> Methylglyoxal + NADPH + H+ (R02260, EC 1.1.1.283). Catalysed by methylglyoxal/glyoxal reductase: Pjdr2_0321.
  (R)-S-Lactoylglutathione <=> Methylglyoxal. (R)-S-Lactoylglutathione <=> Glutathione + Methylglyoxal (R02530, EC 4.4.1.5). Catalysed by lactoylglutathione lyase: Pjdr2_5522, Pjdr2_5898, Pjdr2_2871, Pjdr2_2526.

Other genes on the map
  Pjdr2_1505: D-isomer specific 2-hydroxyacid dehydrogenase NAD-binding [K00090; EC 1.1.1.79, 1.1.1.81, 1.1.1.215]

Compounds on the reference map, across all species
Pyruvate; Acetyl-CoA; Acetate; Oxaloacetate; Succinate; Formate; Thiamin diphosphate; Phosphoenolpyruvate; Malonyl-CoA; Acetaldehyde; Fumarate; (S)-Malate; (S)-Lactate; Acetyl phosphate; (R)-Lactate; Acetoacetyl-CoA; (S)-Lactaldehyde; Ethanol; Methylglyoxal; (R)-Lactaldehyde; (R)-2-Hydroxybutane-1,2,4-tricarboxylate; (R)-2-Ethylmalate; alpha-Isopropylmalate; Acetylenedicarboxylate; (R)-S-Lactoylglutathione; 2-Hydroxyethylenedicarboxylate; 2-(alpha-Hydroxyethyl)thiamine diphosphate; Acetyl adenylate; 2-Propylmalate; Enzyme N6-(lipoyl)lysine; Enzyme N6-(dihydrolipoyl)lysine; [Dihydrolipoyllysine-residue acetyltransferase] S-acetyldihydrolipoyllysine

Modules complete in this genome
  Phosphate acetyltransferase-acetate kinase pathway, acetyl-CoA => acetate (M00579)
  CAM (Crassulacean acid metabolism), dark (M00168)
  Pyruvate oxidation, pyruvate => acetyl-CoA (M00307)

Related pathways
  Glycolysis / Gluconeogenesis; Citrate cycle (TCA cycle); Fatty acid biosynthesis; Alanine, aspartate and glutamate metabolism; Glycine, serine and threonine metabolism; Valine, leucine and isoleucine biosynthesis; Lysine biosynthesis; Glyoxylate and dicarboxylate metabolism; Propanoate metabolism; Butanoate metabolism; Nicotinate and nicotinamide metabolism
